# miR-153-3p (seed UGCAUAG)

Organism: Mus musculus
Source: TargetScanHuman 8.0
Method: default predictions from seed matches in 3' UTRs; a lower score predicts stronger repression; sites lie in this species' sequence aligned to the human 3' UTR, and genes are matched by the human symbol

Members: mmu-miR-153-3p UUGCAUAGUCACAAAAGUGAUC

Cumulative weighted context++ score -0.4 or lower (73):
- AC002451.1
- Actn4 (actinin alpha 4)
- Lrp12 (low density lipoprotein-related protein 12)
- Galnt7 (polypeptide N-acetylgalactosaminyltransferase 7)
- C9orf40
- Zcchc2 (zinc finger, CCHC domain containing 2)
- Kdsr (3-ketodihydrosphingosine reductase)
- Vwa5b2 (von Willebrand factor A domain containing 5B2)
- Apbb2 (amyloid beta precursor protein binding family B member 2)
- Epha4 (Eph receptor A4)
- Adam19 (ADAM metallopeptidase domain 19)
- Rap2b (RAP2B, member of RAS oncogene family)
- Klf5 (Kruppel-like transcription factor 5)
- Cadm2 (cell adhesion molecule 2)
- Neurod4 (neurogenic differentiation 4)
- Kctd9 (potassium channel tetramerisation domain containing 9)
- Efnb2 (ephrin B2)
- Neurod6 (neurogenic differentiation 6)
- Sigmar1 (sigma non-opioid intracellular receptor 1)
- Htr1f (5-hydroxytryptamine (serotonin) receptor 1F)
- Klf13 (Kruppel-like transcription factor 13)
- Tpcn1 (two pore channel 1)
- Snai1 (snail family zinc finger 1)
- Kcnd1 (potassium voltage-gated channel, Shal-related family, member 1)
- Zdhhc1 (zinc finger, DHHC domain containing 1)
- Satb1 (special AT-rich sequence binding protein 1)
- Tes (testin LIM domain protein)
- Mycbp (MYC binding protein)
- Neurod1 (neurogenic differentiation 1)
- Kcnq4 (potassium voltage-gated channel, subfamily Q, member 4)
- Smarcd2 (SWI/SNF related BAF chromatin remodeling complex subunit D2)
- Kctd6 (potassium channel tetramerisation domain containing 6)
- Ppp2r2b (protein phosphatase 2, regulatory subunit B, beta)
- Kpna6 (karyopherin subunit alpha 6)
- Irx2 (Iroquois homeobox 2)
- Nfic (nuclear factor I/C)
- Fzd3 (frizzled class receptor 3)
- Tor1aip1 (torsin A interacting protein 1)
- Tbc1d19 (TBC1 domain family, member 19)
- Grb2 (growth factor receptor bound protein 2)
- Cnn3 (calponin 3, acidic)
- App (amyloid beta precursor protein)
- Arf1 (ARF GTPase 1)
- Furin (furin, paired basic amino acid cleaving enzyme)
- Tnp2 (transition protein 2)
- Uxs1 (UDP-glucuronate decarboxylase 1)
- Mfap3l (microfibrillar-associated protein 3-like)
- Rai14 (retinoic acid induced 14)
- Dusp3 (dual specificity phosphatase 3 (vaccinia virus phosphatase VH1-related))
- Ddit4 (DNA-damage-inducible transcript 4)
- Xkr7 (XK related 7)
- Ing2 (inhibitor of growth family, member 2)
- Ube2w (ubiquitin-conjugating enzyme E2W (putative))
- Klhl3 (kelch-like 3)
- Tmsb4x (thymosin, beta 4, X chromosome)
- Gfpt2 (glutamine fructose-6-phosphate transaminase 2)
- Plekha3 (pleckstrin homology domain containing A3)
- Nptn (neuroplastin)
- Nxnl2 (nucleoredoxin-like 2)
- Nfia (nuclear factor I/A)
- Rpl22 (ribosomal protein L22)
- Sphk2 (sphingosine kinase 2)
- Sun2 (Sad1 and UNC84 domain containing 2)
- Tagln3 (transgelin 3)
- Cbfb (core binding factor beta)
- Nudt4 (nudix hydrolase 4)
- Nfe2l2 (nuclear factor, erythroid derived 2, like 2)
- Cib2 (calcium and integrin binding family member 2)
- C14orf28
- Znfx1 (zinc finger, NFX1-type containing 1)
- Vash2 (vasohibin 2)
- Fem1c (fem 1 homolog c)
- Crot (carnitine O-octanoyltransferase)

Score from -0.4 to -0.2 (255):
Adam23, Adamts8, Add1, Adgra2, Akap6, AL590483.1, Ank1, Ano3, Apc, Appl1, Arid1a, Arl4a, Asb7, Atg5, Atp2c1, Auts2, Azin1, Azin2, B3gat2, Bcl2, Bmal1, Bmpr2, Btbd7, C16orf52, C2cd2,
C3orf70, C6orf120, C6orf62, C8orf44-SGK3, Caln1, Camk2g, Camkk2, Canx, Cap1, Capn15, Cask, Cd8a, Cdk13, Celf6, Cited2, Clcn5, Cltc, Cpeb2, Crmp1, Crtc1, Csnk1a1, Cyfip2, Dab1, Dab2, Dach1,
Dcp1a, Dcp2, Desi2, Dlg2, Dmxl2, Doc2a, Dot1l, Dpp6, Dpy19l1, Ebf2, Edem1, Elavl4, Ero1b, Fam135b, Fam168b, Fam171a1, Far1, Fbxl3, Fbxo33, Fbxo8, Fhip1a, Fli1, Fmr1, Foxo1, Foxo3,
Fxr1, Gab1, Galnt3, Garem1, Gjd2, Glcci1, Gmcl1, Gnai3, Gphn, Gpr158, Gpr4, Grhl3, Grik4, Grip1, Gxylt2, Hipk3, Hnrnpa1, Iars1, Iffo2, Inhba, Inhbb, Irf2, Irs2, Itsn2, Jag1,
Kansl1, Kbtbd8, Kcna1, Kcna4, Kcna6, Kcnc3, Kcnh7, Kcnip2, Kcnmb2, Kctd5, Kdm6a, Kmt2a, Kmt2b, Lamc1, Lamp1, Lingo3, Lrch1, Lrrc57, Mafa, Mbtd1, Mcl1, Mdga2, Mdn1, Me1, Mef2a,
Mfhas1, Mier3, Mims2, Mitf, Mknk2, Mon2, Morc3, Mtdh, Mtf2, Mycl, Nbea, Ncam2, Ncoa2, Nfatc2, Nfatc3, Nova1, Nr3c2, Nup58, Oprk1, Orc2, Osbpl6, Otud4, Otud7b, Otx2, Pax2,
Pcdh7, Pcdh8, Peli1, Phf3, Phip, Phospho1, Pip4p2, Pkig, Pkn2, Plcb1, Pou4f1, Ppargc1a, Ppp3ca, Prr16, Ptbp1, Ptch1, Ptpn14, Pura, Pxdn, Pxk, Qki, Rab7, Rabgap1, Rasa1, Rassf4,
Rcan3, Rcor1, Rest, Rgs7bp, Rhou, Rictor, Rnf26, Robo2, Rock1, Rock2, Ror1, Rps6kb1, Rsbn1, Rttn, Runx2, Ryr2, Ryr3, Sbno2, Scamp5, Scrt2, Sema4g, Septin8, Sertad2, Setd7, Sgcd,
Sgk3, Sgms2, Sh3bp4, Ski, Slc10a3, Slc4a4, Slco5a1, Socs2, Sox11, Sp4, Sp8, Spry2, Sptssb, Spty2d1, Srsf10, Ssbp3, Stimate, Syde2, Syn1, Syt4, Taf5, Tbpl1, Tbx3, Tcerg1l, Tesk2,
Tfam, Tmem151b, Tnrc6a, Tnrc6b, Trak2, Trp53inp2, Ttc28, Ttyh3, Txndc11, Uhrf2, Usp28, Utrn, Uty, Vamp2, Vezf1, Vps37a, Wipf2, Wwp1, Xylt2, Yipf2, Zbtb21, Zbtb34, Zbtb43, Zcchc24, Zdhhc2,
Zdhhc6, Zeb2, Zfp592, Zfp654, Zfpm2

Score weaker than -0.2, or not scored (380):
Rps6ka5, Camk1d, Pcdha9, Sox6, Rchy1, Tnik, Pcyt1b, Pcdha6, C6orf106, Ap5m1, Neurod2, Pcdha2, Gan, Pten, Nfib, Rab11fip2, Unc5c, KIAA1522, Prkab2, Pcdhgc4, Fign, Eeig1, Pcdha10, Frk, Ndufb9,
Ccdc50, Zbtb10, Cux2, Clasp2, Taf4, Hoxc12, Sh3kbp1, Rgs17, Ckap4, Sp9, Lnpep, ZNF275, Tent4a, Pcdhga11, Slc9a9, Atad2b, Wrnip1, Mapk1ip1l, Pcdhga5, Trip11, Mios, Prrc1, Src, Asxl1, Onecut2,
Ppp1r12b, Kremen1, Atxn1l, Acvr1b, Klf6, Jarid2, Sestd1, Dagla, Xkr4, Stau2, Pds5a, Chst15, Aida, Prdm16, Txlng, Fyn, Styx, Arid4a, Slc38a1, Slc16a7, Zfp652, Stx1b, RPL36A-HNRNPH2, Rbm26, Pcdhga7,
Atosa, Naa50, Zfyve9, Eloc, Trp53inp1, Pcdhga10, Pcdhgb1, Dlgap2, Smim14, Rala, Grik3, Prkar2b, Nav1, Zfp521, Pkp4, Pcdha8, Pcdhga6, Cbx5, Slc36a2, Fam184b, Clcn3, Bbx, Dclk1, Acvr2a, Fsd1l,
Gatad2a, Snap25, Ube3b, Tab3, Tnrc6c, Myb, Smim13, Cadm3, Mat2a, Hs6st1, Ppargc1b, Dcaf5, Nrarp, Atp2b4, Zfp704, Slain2, Pcdhgb7, Dmd, Prdm2, Kpna4, C20orf112, Arpp19, Crem, Pcdha12, Fgfr2,
Pakap, Hlcs, Nebl, Pcdhac1, Mfn1, Atp13a3, Ss18, Zcchc14, Pcdhgc3, Mapk4, Ubn2, Zmiz1, Plxna4, Efhd2, Ikzf1, Kmt5b, Slc6a15, Pde7a, Pcdhga2, Arnt, Pcdha3, Stk24, Dpysl5, Zc3h12c, Ptar1,
Tet2, Celf2, Pcdhgb6, Ext1, Igf1r, Scn3a, Mtrf1l, Chd1, Tia1, Pcdhgb2, Traf3, Trps1, Six3, Socs5, Ube2k, Atf6, Kcnb1, Stmn2, Atp8a1, Ldlrad4, Fat2, Paxbp1, Trmt9b, Smurf1, Dtx3,
Ccser2, Slc44a1, Pcdha4, Mov10, Nf1, Ago1, Tmem170b, Sema4f, Nrep, Syt1, Arhgap36, Bend4, Ctdspl2, D630045J12Rik, Tfdp2, Hecw2, Map2k6, E2f3, Rbak, Hdlbp, Pcdhgc5, Slc30a3, Zbtb26, Bpnt2, Pcdhac2,
Abhd13, Unkl, Kdm7a, Dlx1, Wdr26, Septin11, Zfp462, Grik2, Ybx1, Lcor, Pik3r1, Sgip1, Pcdhga12, Faf1, Ubr1, Phf13, Tnks, Zzef1, Epc1, USP6, Rnf169, Kcnk12, Sptbn1, AC012123.1, Pcdha5,
Tmem168, Tbc1d30, Pou2f1, RP6-24A23.6, Ptprd, Onecut1, Dct, Trpc4, Hey2, Mpped2, RP5-850E9.3, Srpk1, Hoxc8, Kcnk3, Larp1, Rbbp5, Nav2, Pcdhga4, Pcdhga3, Ric8b, Pcdhgb4, Scn5a, Senp7, Akt3, Acap3,
Ark2c, Hcfc2, Mtf1, Plekhm1, Piga, Fam168a, Lhx9, Atp2b2, Prox1, Xylt1, Pcdhga8, Ino80d, Efna3, Kcnh5, Acot13, Itpr1, Chrm2, Zbtb2, Pclo, Usp31, Ccnt1, Trim71, Iqck, Frs2, Bsn,
Zfp148, Adam10, Ppp1r12a, Ccnd2, Tlcd4, B3galnt2, Gpr37, Sptbn4, Zbtb7b, Aplp2, Scn8a, Thap2, Naa15, Ell2, Nufip2, Klf7, Ythdc1, Rad54l2, Plppr4, Pcnx1, Uba2, Ankrd50, Pcdha1, PCDHGB3, Hnrnpa0,
Tshz1, Glce, Map4k5, Kcnq3, Bag4, Cmip, Fbxo32, Nfasc, Pcdhga1, Ubfd1, Tcf4, Kcnip4, Jade1, Ipo7, Zfp703, Rsf1, Pcdha11, Daam1, Tet3, Ranbp2, Crebbp, Tgfbr2, Ifnar2, Sp3, Virma,
Ptpn3, Cabp7, Sorl1, Ppm1d, Ube2g1, Zbtb20, BOD1L1, Frmd5, Klhl5, Magi1, Cacna1b, Agpat3, Elavl2, Smarca5, Msi2, Wipf1, Cand1, Abcc12, Strn, Scml2, Cpeb4, Creb5, Runx1t1, Ankrd40, Ptchd4,
Ddi2, Nek9, Rtn4rl1, Hecw1, Nmnat2, Bach2, Fbrsl1, Cacna1c, Slc9a6, Snca, Nufip1, Ptgfrn, Flrt2, Klf3, Fat3, Ppm1h, Znrf2, Mef2c, RP11-1055B8.7, Sar1b, Eml6, Pcdhga9, Cacnb4, Zfp609, Lpgat1,
Stk16, Pcdha7, Bptf, Nmt2, Jakmip3
